Organism: Pseudomonas anguilliseptica. Proteins placed by automatic annotation (unreviewed entries).

Member: dTDP-4-dehydrorhamnose 3,5-epimerase (EC 5.1.3.13). Genes: SAMN05421553_1207 (A0A1H4U988)
  dTDP-4-dehydro-6-deoxy-alpha-D-glucose = dTDP-4-dehydro-beta-L-rhamnose [RHEA:16969]
Member: dTDP-4-dehydrorhamnose reductase (EC 1.1.1.133). Genes: SAMN05421553_0934 (A0A1H4SXR5), SAMN05421553_1208 (A0A1H4U8Q4), SAMN05421553_4778 (A0A1H5ISA2)
  dTDP-beta-L-rhamnose + NADP(+) = dTDP-4-dehydro-beta-L-rhamnose + NADPH + H(+) [RHEA:21796]

Pathway: dTDP-L-rhamnose biosynthesis (carbohydrate biosynthesis) in Pseudomonas anguilliseptica.
